Organism: Vibrio ichthyoenteri ATCC 700023. Proteins placed by automatic annotation (unreviewed entries).

Sub-pathway: D-ribose 5-phosphate from beta-D-ribopyranose
Step 1 of 2: D-ribose pyranase (EC 5.4.99.62). Genes: rbsD (VII00023_10639, F9S322)
  beta-D-ribopyranose = beta-D-ribofuranose [RHEA:25432]
Step 2 of 2: ribokinase (EC 2.7.1.15). Genes: rbsK (VII00023_10644, F9S323), rbsK (VII00023_10659, F9S326)
  D-ribose + ATP = D-ribose 5-phosphate + ADP + H(+) [RHEA:13697]

Pathway: D-ribose degradation (carbohydrate metabolism) in Vibrio ichthyoenteri ATCC 700023.
